MapMan bin: RNA processing > RNA surveillance > exosome complex > associated co-factor activities > Nuclear Exosome Targeting (NEXT) activation complex > component RBM7
Species: Elaeis guineensis
Database: MapMan bin assignment (PLAZA 5.0)
Identifier: 16.4.1.2.3.2
Parent bin: RNA processing > RNA surveillance > exosome complex > associated co-factor activities > Nuclear Exosome Targeting (NEXT) activation complex

Genes assigned to this bin (1):
- p5.00_sc00263_p0018
